# Cell wall organisation > cellulose > cellulose synthase complex (CSC) > CSC components > cellulose synthase (CesA)

Organism: Oryza sativa Japonica Group
Source: MapMan bin assignment (MapMan store resource 541)

Genes assigned to this bin (10):
LOC107276400 LOC4324625 LOC4334515 LOC4334710 LOC4337958 LOC4342699 LOC4342850 LOC4343049 LOC4347093 LOC4348853

Identifier: 21.1.1.1.1
Parent bin: Cell wall organisation > cellulose > cellulose synthase complex (CSC) > CSC components
